Organism: Cohnella abietis. Proteins placed by automatic annotation (unreviewed entries).

Sub-pathway: adenosylcobalamin from cob(II)yrinate a,c-diamide
Step 2 of 7: corrinoid adenosyltransferase (EC 2.5.1.17). Genes: KCTCHS21_15940 (A0A3T1D2G8)
  2 cob(II)yrinate a,c diamide + reduced [electron-transfer flavoprotein] + 2 ATP = 2 adenosylcob(III)yrinate a,c-diamide + 2 triphosphate + oxidized [electron-transfer flavoprotein] + 3 H(+) [RHEA:11528]
  2 cob(II)alamin + reduced [electron-transfer flavoprotein] + 2 ATP = 2 adenosylcob(III)alamin + 2 triphosphate + oxidized [electron-transfer flavoprotein] + 3 H(+) [RHEA:28671]

Not placed at a step:
Other members. Genes: KCTCHS21_15930 (A0A3T1D282)

Pathway: adenosylcobalamin biosynthesis (cofactor biosynthesis) in Cohnella abietis.
